GTPase HRas with GDP, Phosphate (Ras-related protein Rap-1b, RAP1B, UniProt Q3T0M4)

Organism: Bos taurus
Cofactors: Guanosine diphosphate, Phosphate ion

Function
GTP-binding protein that possesses intrinsic GTPase activity. Contributes to the polarizing activity of KRIT1 and CDH5 in the establishment and maintenance of correct endothelial cell polarity and vascular lumen. Required for the localization of phosphorylated PRKCZ, PARD3 and TIAM1 to the cell junction. Plays a role in the establishment of basal endothelial barrier function (By similarity).

Regulation
GTPase HRas with GTP activates (+) GTPase HRas with GDP, Phosphate
Ras GTPase-activating protein 1 activates (+) GTPase HRas with GDP, Phosphate